Organism: Thermonema lapsum. Proteins placed by automatic annotation (unreviewed entries).

Sub-pathway: protein N(6)-(lipoyl)lysine from octanoyl-[acyl-carrier-protein]
Step 1 of 2: lipoyl(octanoyl) transferase (EC 2.3.1.181). Genes: lipB (FHS56_000298, A0A846MN20)
  octanoyl-[ACP] + L-lysyl-[protein] = N(6)-octanoyl-L-lysyl-[protein] + holo-[ACP] + H(+) [RHEA:17665]
Step 2 of 2: lipoyl synthase (EC 2.8.1.8). Genes: lipA (FHS56_000399, A0A846MMY6)
  [[Fe-S] cluster scaffold protein carrying a second [4Fe-4S](2+) cluster] + N(6)-octanoyl-L-lysyl-[protein] + 2 oxidized [2Fe-2S]-[ferredoxin] + 2 S-adenosyl-L-methionine + 4 H(+) = [[Fe-S] cluster scaffold protein] + N(6)-[(R)-dihydrolipoyl]-L-lysyl-[protein] + 4 Fe(3+) + 2 hydrogen sulfide + 2 5'-deoxyadenosine + 2 L-methionine + 2 reduced [2Fe-2S]-[ferredoxin] [RHEA:16585]

Pathway: protein lipoylation via endogenous pathway (protein modification) in Thermonema lapsum.
